Glycolate biosynthesis in Parazoarcus communis

Class: Organic acid metabolism. Proteins placed by automatic annotation (unreviewed entries).

Sub-pathway: glycolate from 2-phosphoglycolate
Step 1 of 1: phosphoglycolate phosphatase (EC 3.1.3.18). Genes: CEW83_10710 (A0A2U8GPS0)
  2-phosphoglycolate + H2O = glycolate + phosphate [RHEA:14369]
